One subsystem of EMBL GEMs Pseudooceanicola flagellatus CGMCC 1 12644, a genome-scale metabolic model of Pseudooceanicola flagellatus CGMCC 1 12644: 15 reactions and 14 genes.
The model file names no subsystems; reactions are grouped by the subsystem or pathway that their identifiers have in BiGG, VMH, KEGG or MetaCyc, so a group may be only a fragment of its pathway.

1. Homoserine O trans acetylase, EC 2.3.1.31
   Acetyl-CoA + L-Homoserine ⇌ CoA + O Acetyl L homoserine  (cytosol)
   Genes: WP_084350167.1 or WP_084353554.1 or WP_084353632.1

2. O acetylhomoserine  thiol  lyase, EC 2.5.1.49
   Hydrogen sulfide + O Acetyl L homoserine → Acetate + H+ + L-Homocysteine  (cytosol)
   Genes: WP_084353554.1

3. Adenosylhomocysteinase, EC 3.3.1.1
   S-Adenosyl-L-homocysteine + H2O ⇌ Adenosine + L-Homocysteine  (cytosol)
   Genes: WP_084350901.1

4. Homocysteine S-methyltransferase, EC 2.1.1.10
   S-Adenosyl-L-methionine + L-Homocysteine → S-Adenosyl-L-homocysteine + H+ + L-Methionine  (cytosol)
   Genes: WP_084351528.1

5. Methionine adenosyltransferase, EC 2.5.1.6
   ATP + H2O + L-Methionine → S-Adenosyl-L-methionine + Phosphate + Diphosphate  (cytosol)
   Genes: WP_084353414.1

6. Methionine g lyase, EC 4.4.1.11
   H2O + L-Methionine → 2-Oxobutanoate + Ammonium + Methanethiol  (cytosol)
   Genes: WP_084350025.1

7. Methionine oxidation (spontaneous)
   Hydrogen peroxide + L-Methionine → H2O + L-Methionine Sulfoxide  (cytosol)
   Genes: none (spontaneous)

8. L-methionine-S-oxide reductase, EC 1.8.4.14
   L-Methionine Sulfoxide + Reduced thioredoxin → H2O + L-Methionine + Oxidized thioredoxin  (cytosol)
   Genes: WP_084351234.1 or WP_084351236.1

9. Methionine oxidation 2 (spontaneous)
   Hydrogen peroxide + L-Methionine → H2O + L-methionine-R-sulfoxide  (cytosol)
   Genes: none (spontaneous)

10. L-methionine-R-sulfoxide reductase, EC 1.8.4.14
   L-methionine-R-sulfoxide + Reduced thioredoxin → H2O + L-Methionine + Oxidized thioredoxin  (cytosol)
   Genes: WP_084351234.1 or WP_084352478.1 or (WP_084350503.1 and WP_084352478.1) or (WP_084350923.1 and WP_084352478.1)

11. Methionine synthase, EC 2.1.1.13
   5-Methyltetrahydrofolate + L-Homocysteine → H+ + L-Methionine + 5,6,7,8-Tetrahydrofolate  (cytosol)
   Genes: WP_084353373.1

12. Homoserine O-succinyltransferase, EC 2.3.1.46
   L-Homoserine + Succinyl-CoA → CoA + O-Succinyl-L-homoserine  (cytosol)
   Genes: WP_084350167.1

13. O-succinylhomoserine lyase (L-cysteine), EC 2.5.1.48
   L-Cysteine + O-Succinyl-L-homoserine → L-Cystathionine + H+ + Succinate  (cytosol)
   Genes: WP_084353554.1

14. Cystathionine b-lyase, EC 4.4.1.8
   L-Cystathionine + H2O → L-Homocysteine + Ammonium + Pyruvate  (cytosol)
   Genes: WP_084350025.1 or WP_084350439.1 or WP_084353554.1

15. O-succinylhomoserine lyase (H2S), EC 2.5.1.48
   Hydrogen sulfide + O-Succinyl-L-homoserine → H+ + L-Homocysteine + Succinate  (cytosol)
   Genes: WP_084353554.1

Subsystem: Methionine Metabolism